Organism: Orthonyx spaldingii. Proteins placed by automatic annotation (unreviewed entries).

Sub-pathway: L-homocysteine from S-adenosyl-L-homocysteine
Step 1 of 1: adenosylhomocysteinase (EC 3.13.2.1). Genes: Ahcyl2 (ORTSPA_R06934, A0A7K8GAK2), Ahcyb (ORTSPA_R01245, A0A7K8GDI3), Ahcyl1 (ORTSPA_R05411, A0A7K8H2F9)
  S-adenosyl-L-homocysteine + H2O = L-homocysteine + adenosine [RHEA:21708]

Pathway: L-homocysteine biosynthesis (amino-acid biosynthesis) in Orthonyx spaldingii.
